Regulation of gene expression by Hypoxia-inducible Factor

Organism: Danio rerio
Source: Reactome R-DRE-1234158

Inferred computationally, by protein orthology, from the curated human pathway; names of forms and residue numbers follow that pathway's proteins.

PMID: 7539918, 11959977, 10202154, 9822602, 9000051, 9632793, 11063749, 18187047, 14668441, 11959990, 19788888, 9840812, 8663540

Parent pathway: Cellular response to hypoxia

Steps:

(1) HIF-alpha translocates from cytosol to nucleus
Reaction: HIF1A, EPAS1 (HIF2A), HIF3A [cytosol] → Hypoxia-inducible Factor Alpha Subunit [nucleoplasm]
Where:
  HIF1A, EPAS1 (HIF2A), HIF3A = any of epas1b, hif1ab(1-826), Homologues of HIF3A isoform 1
  Homologues of HIF3A isoform 1 = any of hif1al, hif1al2, hif1aa, hif1ab(1-669)
  Hypoxia-inducible Factor Alpha Subunit = any of epas1b, hif1ab(1-826), Homologues of HIF3A isoform 1
PMID: 18187047, 9822602, 19788888, 21479871

Members (5): A0A0R4IBR4, epas1b, hif1aa, hif1ab, hif1al2